# Coenzyme metabolism > tetrapyrrol biosynthesis > uroporphyrinogen III formation

Organism: Trochodendron aralioides
Source: MapMan bin assignment (PLAZA 5.0)

Coenzyme metabolism > tetrapyrrol biosynthesis > uroporphyrinogen III formation > porphobilinogen synthase (1):
- TAR629G0788

Coenzyme metabolism > tetrapyrrol biosynthesis > uroporphyrinogen III formation > porphobilinogen deaminase (3):
TAR624G0715 TAR626G0539 TAR626G1776

Coenzyme metabolism > tetrapyrrol biosynthesis > uroporphyrinogen III formation > uroporphyrinogen III synthase (2):
TAR625G0340, TAR628G0509

Identifier: 7.12.2
Parent bin: Coenzyme metabolism > tetrapyrrol biosynthesis
Child terms with annotated genes: Coenzyme metabolism > tetrapyrrol biosynthesis > uroporphyrinogen III formation > porphobilinogen synthase (1); Coenzyme metabolism > tetrapyrrol biosynthesis > uroporphyrinogen III formation > porphobilinogen deaminase (3); Coenzyme metabolism > tetrapyrrol biosynthesis > uroporphyrinogen III formation > uroporphyrinogen III synthase (2)
